A KEGG organism pathway
Organism: Chryseobacterium salivictor (Prokaryotes > Bacteria > Bacteroidota > Chryseobacterium)
The steps and any description are KEGG's general ones. This genome's genes are matched to them by orthology.
Only part of this genome's gene assignments is listed here.

## Reactions
  L-Alanine <=> D-Alanine (R00401, EC 5.1.1.1). Catalysed by Alr-MurF fusion protein: alr1 (NBC122_00928).
  D-Alanine => D-Alanyl-D-alanine. ATP + 2 D-Alanine <=> ADP + Orthophosphate + D-Alanyl-D-alanine (R01150, EC 6.3.2.4). Catalysed by D-alanine-D-alanine ligase: ddl (NBC122_01311).
  D-Glutamine => D-Glutamate. D-Glutamine + H2O <=> D-Glutamate + Ammonia (R01579, EC 3.5.1.2). Catalysed by glutaminase: glsA (NBC122_00848).
  D-Glutamate => UDP-N-acetylmuramoyl-L-alanyl-D-glutamate. ATP + UDP-N-acetylmuramoyl-L-alanine + D-Glutamate <=> ADP + Orthophosphate + UDP-N-acetylmuramoyl-L-alanyl-D-glutamate (R02783, EC 6.3.2.9). Catalysed by UDP-N-acetylmuramoylalanine--D-glutamate ligase: murD (NBC122_00983).
  L-Glutamate <=> D-Glutamate (R00260, EC 5.1.1.3). Catalysed by glutamate racemase: racE (NBC122_01520).
  LL-2,6-Diaminoheptanedioate <=> meso-2,6-Diaminoheptanedioate (R02735, EC 5.1.1.7). Catalysed by diaminopimelate epimerase: dapF (NBC122_01915).
  meso-2,6-Diaminoheptanedioate => L-Lysine. meso-2,6-Diaminoheptanedioate <=> L-Lysine + CO2 (R00451, EC 4.1.1.20). Catalysed by diaminopimelate decarboxylase: lysA (NBC122_01056).

The pathway described above: D-Amino acid metabolism - Chryseobacterium salivictor
KEGG pathway csal00470
Class: Metabolism > Metabolism of other amino acids
